MapMan bin: Coenzyme metabolism > chlorophyll metabolism > chlorophyll biosynthesis > de novo phytyl-diphosphate biosynthesis
Species: Amborella trichopoda
Database: MapMan bin assignment (PLAZA 5.0)
Identifier: 7.13.1.8
Parent bin: Coenzyme metabolism > chlorophyll metabolism > chlorophyll biosynthesis
Child terms with annotated genes: Coenzyme metabolism > chlorophyll metabolism > chlorophyll biosynthesis > de novo phytyl-diphosphate biosynthesis > geranylgeranyl reductase (CHLP) (1)

Coenzyme metabolism > chlorophyll metabolism > chlorophyll biosynthesis > de novo phytyl-diphosphate biosynthesis > geranylgeranyl reductase (CHLP) (1):
ATR0564G441
